Selenocompound metabolism in unclassified Lachnospiraceae (metagenomic species pangenome msp_1402)
Subsystem of Gut microbiome atlas model msp_1402, a genome-scale metabolic model of unclassified Lachnospiraceae (metagenomic species pangenome msp_1402). It holds 6 reactions.
The model file names no subsystems; reactions are grouped by the subsystem or pathway that their identifiers have in BiGG, VMH, KEGG or MetaCyc, so a group may be only a fragment of its pathway.

- H2O + Selenomethionine ⇌ NH3 + 2-Oxobutyrate + Methaneselenol in the cytosol. Selenomethionine methanethiol-lyase (deaminating) (EC 4.4.1.11), no gene assigned.
- Selenocysteine + O-Succinylhomoserine ⇌ Succinate + H+ + Selenocystathionine in the cytosol. O-Succinyl-L-homoserine succinate-lyase (adding cysteine) (EC 2.5.1.48), no gene assigned.
- H2O + Selenocystathionine → NH3 + Pyruvate + Selenohomocysteine in the cytosol. Selenocystathionine L-homocysteine-lyase (deaminating) (EC 4.4.1.8), no gene assigned.
- Selenocysteine + O-Phosphorylhomoserine ⇌ Phosphate + H+ + Selenocystathionine in the cytosol. O-Phosphorylhomoserine succinate-lyase (adding cysteine) (EC 2.5.1.48), no gene assigned.
- 3 NADPH + 3 H+ + Selenite → 3 H2O + 3 NADP + Selenide in the cytosol. Hydrogen selenide:NADP+ oxidoreductase (EC 1.8.1.-), no gene assigned.
- H2O + ATP + Selenide ⇌ Phosphate + AMP + 2 H+ + Selenophosphate in the cytosol. ATP:selenide, water phosphotransferase (EC 2.7.9.3), no gene assigned.